MapMan bin: Carbohydrate metabolism > nucleotide sugar biosynthesis > GDP-L-fucose biosynthesis > de novo biosynthesis > GDP-D-mannose 4,6-dehydratase (MUR1)
Species: Petunia axillaris
Database: MapMan bin assignment (PLAZA 5.0)
Identifier: 3.13.2.1.1
Parent bin: Carbohydrate metabolism > nucleotide sugar biosynthesis > GDP-L-fucose biosynthesis > de novo biosynthesis

Genes assigned to this bin (2):
- Peaxi162Scf00083g00083
- Peaxi162Scf00256g00031
